Ferroptosis - Pogona vitticeps (central bearded dragon)
KEGG pathway pvt04216
Organism: Pogona vitticeps (central bearded dragon) (Eukaryotes > Animals > Reptiles > Squamata)
Genes are placed on KEGG's reference pathway by orthology. The organism may not use every step.
Class: Cellular Processes > Cell growth and death

[Interactions and regulation (reference wiring, genes placed by orthology)]
Erastin inhibits the complex of SLC7A11/110082703 [SLC7A11]/110082709 [SLC7A11] + SLC3A2.
Sorafenib (USAN/INN) inhibits the complex of SLC7A11/110082703 [SLC7A11]/110082709 [SLC7A11] + SLC3A2.
L-Glutamate inhibits the complex of SLC7A11/110082703 [SLC7A11]/110082709 [SLC7A11] + SLC3A2.
Sulfasalazine (USP/INN) inhibits the complex of SLC7A11/110082703 [SLC7A11]/110082709 [SLC7A11] + SLC3A2.
SLC3A2 binds SLC7A11/110082703 [SLC7A11]/110082709 [SLC7A11].
TP53 represses expression of SLC7A11/110082703 [SLC7A11]/110082709 [SLC7A11].
RSL3 inhibits GPX4.
Fe3+ binds TF.
TF binds TFRC.
TFRC binds TF.
PCBP2 binds Fe2+.
VDAC2/VDAC3 indirectly activates Hydroxyl radical/Hydrogen peroxide.
110070063 [CYBB] indirectly activates Hydroxyl radical/Hydrogen peroxide.
Fe3+ binds FTH1 group (FTH1, 110072747 [FTH1], 110078509 [FTH1], 110088682 [FTH1], 110088683 [FTH1]).
NCOA4 binds FTH1 group.

[Genes]
HMOX1 (110075944): heme oxygenase 1 [K00510; EC 1.14.14.18]
110072747: LOW QUALITY PROTEIN: ferritin light chain-like [K00522; EC 1.16.3.1]
110078509: ferritin heavy chain A-like [K00522; EC 1.16.3.1]
FTH1 (110086180): ferritin heavy chain [K00522; EC 1.16.3.1]
110088682: ferritin heavy chain B-like [K00522; EC 1.16.3.1]
110088683: ferritin heavy chain A-like [K00522; EC 1.16.3.1]
SAT1 (110076747): diamine acetyltransferase 1 [K00657; EC 2.3.1.57]
110082289: diamine acetyltransferase 2-like [K00657; EC 2.3.1.57]
110082346: diamine acetyltransferase 2-like [K00657; EC 2.3.1.57]
110082371: diamine acetyltransferase 2-like [K00657; EC 2.3.1.57]
110087758: diamine acetyltransferase 2-like [K00657; EC 2.3.1.57]
SATL1 (110088221): diamine acetyltransferase 1-like isoform X1 [K00657; EC 2.3.1.57]
ACSL5 (110071964): long-chain-fatty-acid--CoA ligase 5 [K01897; EC 6.2.1.3]
ACSL4 (110074288): long-chain-fatty-acid--CoA ligase 4 isoform X1 [K01897; EC 6.2.1.3]
ACSL3 (110079964): long-chain-fatty-acid--CoA ligase 3 [K01897; EC 6.2.1.3]
ACSL1 (110083829): long-chain-fatty-acid--CoA ligase 1 isoform X1 [K01897; EC 6.2.1.3]
ACSL6 (110086687): long-chain-fatty-acid--CoA ligase 6 isoform X1 [K01897; EC 6.2.1.3]
TP53 (110087754): cellular tumor antigen p53 [K04451]
GPX4 (110079257): phospholipid hydroperoxide glutathione peroxidase, mitochondrial isoform X1 [K05361; EC 1.11.1.12]
110071631: major prion protein homolog [K05634]
110075183: major prion protein homolog [K05634]
110075186: major prion protein homolog [K05634]
TFRC (110091399): transferrin receptor protein 1 isoform X1 [K06503]
SLC3A2 (110081016): 4F2 cell-surface antigen heavy chain isoform X1 [K06519]
ATG7 (110083810): ubiquitin-like modifier-activating enzyme ATG7 [K08337]
ATG5 (110069774): autophagy-related protein 5 [K08339]
NCOA4 (110080721): nuclear receptor coactivator 4 [K09289]
STEAP3 (110071846): metalloreductase STEAP3 [K10142; EC 1.16.1.-]
MAP1LC3A (110070623): microtubule-associated proteins 1A/1B light chain 3A [K10435]
110071745: microtubule-associated proteins 1A/1B light chain 3C-like isoform X1 [K10435]
MAP1LC3C (110075872): microtubule-associated proteins 1A/1B light chain 3C [K10435]
MAP1LC3B (110076309): microtubule-associated proteins 1A/1B light chain 3B [K10435]
GCLC (110090238): glutamate--cysteine ligase catalytic subunit [K11204; EC 6.3.2.2]
GCLM (110076485): glutamate--cysteine ligase regulatory subunit isoform X1 [K11205]
PCBP2 (110074382): poly(rC)-binding protein 2 isoform X1 [K13162]
LPCAT3 (110084653): lysophospholipid acyltransferase 5 [K13515; EC 2.3.1.23, 2.3.1.-]
CP (110073045): ceruloplasmin [K13624; EC 1.16.3.1]
SLC7A11 (110073659): cystine/glutamate transporter [K13869]
110082703: cystine/glutamate transporter-like [K13869]
110082709: cystine/glutamate transporter-like isoform X1 [K13869]
SLC40A1 (110083954): solute carrier family 40 member 1 [K14685]
SLC39A8 (110085337): zinc transporter ZIP8 [K14714]
SLC39A14 (110072174): zinc transporter ZIP14 isoform X1 [K14720]
TF (110075272): ovotransferrin-like [K14736]
VDAC2 (110080326): voltage-dependent anion-selective channel protein 2 isoform X1 [K15040]
VDAC3 (110072149): voltage-dependent anion-selective channel protein 3 isoform X1 [K15041]
SLC11A2 (110074391): natural resistance-associated macrophage protein 2 [K21398]
110070063: NADPH oxidase 2 [K21421; EC 1.-.-.-]
GSS (110073348): glutathione synthetase isoform X1 [K21456; EC 6.3.2.3]
